One subsystem of Path2Models BMID000000141787, a genome-scale metabolic model of Psychrobacter sp. (strain PRwf-1): 25 reactions and 20 genes.
The model assigns no subsystems; reactions are grouped by the KEGG pathway of their KEGG reaction, so a group may be only a fragment of its pathway. Arrows are two-way because the pipeline did not curate directions.

- CoA + 3-oxohexanoyl-CoA ⇌ acetyl-CoA(4-) + butanoyl-CoA in the intracellular. butanoyl-CoA:acetyl-CoA C-butanoyltransferase (EC 2.3.1.155, 2.3.1.16, 2.3.1.9), encoded by PsycPRwf_1186 or PsycPRwf_1390 or PsycPRwf_2011 or PsycPRwf_2099.
- CoA + 3-oxooctanoyl-CoA ⇌ acetyl-CoA(4-) + hexanoyl-CoA in the intracellular. Hexanoyl-CoA:acetyl-CoA C-acyltransferase (EC 2.3.1.155, 2.3.1.16, 2.3.1.9), encoded by PsycPRwf_2099.
- CoA + 3-oxodecanoyl-CoA ⇌ acetyl-CoA(4-) + octanoyl-CoA(4-) in the intracellular. Octanoyl-CoA:acetyl-CoA C-acyltransferase (EC 2.3.1.155, 2.3.1.16, 2.3.1.9), encoded by PsycPRwf_2099.
- CoA + 3-oxolauroyl-CoA ⇌ acetyl-CoA(4-) + decanoyl-CoA in the intracellular. Decanoyl-CoA:acetyl-CoA C-acyltransferase (EC 2.3.1.155, 2.3.1.16, 2.3.1.9), encoded by PsycPRwf_2099.
- CoA + 3-oxotetradecanoyl-CoA ⇌ acetyl-CoA(4-) + lauroyl-CoA(4-) in the intracellular. Lauroyl-CoA:acetyl-CoA C-acyltransferase (EC 2.3.1.155, 2.3.1.16, 2.3.1.9), encoded by PsycPRwf_2099.
- CoA + 3-oxopalmitoyl-CoA(4-) ⇌ acetyl-CoA(4-) + myristoyl-CoA(4-) in the intracellular. myristoyl-CoA:acetylCoA C-myristoyltransferase (EC 2.3.1.155, 2.3.1.16, 2.3.1.9), encoded by PsycPRwf_2099.
- H(+) + NADPH + trans-tetradec-2-enoyl-CoA ⇌ myristoyl-CoA(4-) + NADP(+) in the intracellular. trans-Tetradec-2-enoyl-CoA reductase (EC 1.3.1.38, 1.3.1.8), encoded by PsycPRwf_0490.
- H(+) + (E)-hexadec-2-enoyl-CoA + NADPH ⇌ NADP(+) + palmitoyl-CoA in the intracellular. hexadecanoyl-CoA:NADP+ trans-2-oxidoreductase (EC 1.3.1.38, 1.3.1.8), encoded by PsycPRwf_0490.
- H(+) + NADPH + trans-dodec-2-enoyl-CoA(4-) ⇌ lauroyl-CoA(4-) + NADP(+) in the intracellular. trans-Dodec-2-enoyl-CoA reductase (EC 1.3.1.38, 1.3.1.8), encoded by PsycPRwf_0490.
- H(+) + trans-dec-2-enoyl-CoA + NADPH ⇌ decanoyl-CoA + NADP(+) in the intracellular. trans-Dec-2-enoyl-CoA reductase (EC 1.3.1.38, 1.3.1.8), encoded by PsycPRwf_0490.
- H(+) + NADPH + trans-oct-2-enoyl-CoA ⇌ octanoyl-CoA(4-) + NADP(+) in the intracellular. trans-Oct-2-enoyl-CoA reductase (EC 1.3.1.38, 1.3.1.8), encoded by PsycPRwf_0490.
- H(+) + NADPH + trans-hex-2-enoyl-CoA ⇌ NADP(+) + hexanoyl-CoA in the intracellular. trans-Hex-2-enoyl-CoA reductase (EC 1.3.1.38, 1.3.1.8), encoded by PsycPRwf_0490 or PsycPRwf_1004.
- H2O + palmitoyl-CoA ⇌ H(+) + palmitate + CoA in the intracellular. Palmitoyl-CoA hydrolase (EC 3.1.2.2, 3.1.2.22), encoded by PsycPRwf_0166 or PsycPRwf_0087 or PsycPRwf_2192 or PsycPRwf_2193 or MetaCyc_GHZF_170_MONOMER.
- H(+) + NADH(2-) + 3-oxohexanoyl-CoA ⇌ (S)-3-hydroxyhexanoyl-CoA + NAD(+) in the intracellular. (S)-hydroxyhexanoyl-CoA:NAD+ oxidoreductase (EC 1.1.1.211, 1.1.1.35), encoded by PsycPRwf_1185 or PsycPRwf_2100.
- H2O + trans-hex-2-enoyl-CoA ⇌ (S)-3-hydroxyhexanoyl-CoA in the intracellular. (S)-Hydroxyhexanoyl-CoA hydro-lyase (EC 4.2.1.-, 4.2.1.17, 4.2.1.74), encoded by PsycPRwf_1185 or PsycPRwf_2100.
- H(+) + NADH(2-) + 3-oxooctanoyl-CoA ⇌ (S)-3-hydroxyoctanoyl-CoA + NAD(+) in the intracellular. (S)-hydroxyoctanoyl-CoA:NAD+ oxidoreductase (EC 1.1.1.211, 1.1.1.35), encoded by PsycPRwf_1185 or PsycPRwf_2100.
- H2O + trans-oct-2-enoyl-CoA ⇌ (S)-3-hydroxyoctanoyl-CoA in the intracellular. (S)-Hydroxyoctanoyl-CoA hydro-lyase (EC 4.2.1.17, 4.2.1.74), encoded by PsycPRwf_1185 or PsycPRwf_2100.
- H(+) + NADH(2-) + 3-oxodecanoyl-CoA ⇌ (S)-3-hydroxydecanoyl-CoA + NAD(+) in the intracellular. (S)-hydroxydecanoyl-CoA:NAD+ oxidoreductase (EC 1.1.1.211, 1.1.1.35), encoded by PsycPRwf_1185 or PsycPRwf_2100.
- H2O + trans-dec-2-enoyl-CoA ⇌ (S)-3-hydroxydecanoyl-CoA in the intracellular. (S)-Hydroxydecanoyl-CoA hydro-lyase (EC 4.2.1.17, 4.2.1.74), encoded by PsycPRwf_1185 or PsycPRwf_2100 or MetaCyc_GHZF_303_MONOMER or MetaCyc_GHZF_921_MONOMER or MetaCyc_GHZF_1102_MONOMER or MetaCyc_GHZF_2114_MONOMER or MetaCyc_GHZF_8_MONOMER or MetaCyc_GHZF_304_MONOMER or MetaCyc_GHZF_397_MONOMER.
- H(+) + NADH(2-) + 3-oxolauroyl-CoA ⇌ (S)-3-hydroxylauroyl-CoA + NAD(+) in the intracellular. (S)-3-hydroxydodecanoyl-CoA:NAD+ oxidoreductase (EC 1.1.1.211, 1.1.1.35), encoded by PsycPRwf_1185 or PsycPRwf_2100.
- H2O + trans-dodec-2-enoyl-CoA(4-) ⇌ (S)-3-hydroxylauroyl-CoA in the intracellular. (S)-3-Hydroxydodecanoyl-CoA hydro-lyase (EC 4.2.1.17, 4.2.1.74), encoded by PsycPRwf_1185 or PsycPRwf_2100.
- H(+) + NADH(2-) + 3-oxotetradecanoyl-CoA ⇌ (S)-3-hydroxytetradecanoyl-CoA + NAD(+) in the intracellular. (S)-3-Hydroxytetradecanoyl-CoA:NAD+ oxidoreductase (EC 1.1.1.211, 1.1.1.35), encoded by PsycPRwf_1185 or PsycPRwf_2100.
- H2O + trans-tetradec-2-enoyl-CoA ⇌ (S)-3-hydroxytetradecanoyl-CoA in the intracellular. (S)-3-Hydroxytetradecanoyl-CoA hydro-lyase (EC 4.2.1.17, 4.2.1.74), encoded by PsycPRwf_1185 or PsycPRwf_2100.
- H(+) + NADH(2-) + 3-oxopalmitoyl-CoA(4-) ⇌ NAD(+) + (S)-3-hydroxypalmitoyl-CoA in the intracellular. (S)-3-Hydroxyhexadecanoyl-CoA:NAD+ oxidoreductase (EC 1.1.1.211, 1.1.1.35), encoded by PsycPRwf_1185 or PsycPRwf_2100.
- H2O + (E)-hexadec-2-enoyl-CoA ⇌ (S)-3-hydroxypalmitoyl-CoA in the intracellular. (S)-3-Hydroxyhexadecanoyl-CoA hydro-lyase (EC 4.2.1.17, 4.2.1.74), encoded by PsycPRwf_1185 or PsycPRwf_2100.

Subsystem: Fatty acid elongation